Pathway: Peroxisome - Cryptococcus gattii
KEGG pathway cgi04146
Organism: Cryptococcus gattii (Eukaryotes > Fungi > Basidiomycetes > Tremellomycetes)
Derived from the reference map by orthology, which does not show that the pathway is active here.
Class: Cellular Processes > Transport and catabolism

Peroxisomes are essential organelles that play a key role in redox signalling and lipid homeostasis. They contribute to many crucial metabolic processes such as fatty acid oxidation, biosynthesis of ether lipids and free radical detoxification. The biogenesis of peroxisomes starts with the early peroxins PEX3, PEX16 and PEX19 and proceeds via several steps. The import of membrane proteins into peroxisomes needs PEX19 for recognition, targeting and insertion via docking at PEX3. Matrix proteins in the cytosol are recognized by peroxisomal targeting signals (PTS) and transported to the docking complex at the peroxisomal membrane. Peroxisomes' deficiencies lead to severe and often fatal inherited peroxisomal disorders (PD). PDs are usually classified in two groups. The first group is disorders of peroxisome biogenesis which include Zellweger syndrome, and the second group is single peroxisomal enzyme deficiencies.

Interactions and regulation (reference wiring, genes placed by orthology):
- CGB_I0240W [PEX1] is linked to CGB_H5110W [PEX6] (relation type not given).
- CGB_A5260W [PEX7] is linked to CGB_K1160W [PEX5]/CGB_B5190C [PEX5] (relation type not given).
- CGB_K1160W [PEX5]/CGB_B5190C [PEX5] is linked to CGB_M0330C [PEX14] (relation type not given).
- CGB_C5400W [PEX13] is linked to CGB_M0330C [PEX14] (relation type not given).

Genes:
- CGB_E5680C: peroxisomal membrane protein pex16 [K13335]
- CGB_C8060C: pex3p [K13336]
- CGB_D5690W: peroxisome biogenesis protein peroxin 19 (Pex19) [K13337]
- CGB_I0240W: peroxisome biosynthesis protein PAS1 (Peroxin-1) [K13338; EC 3.6.4.-]
- CGB_H5110W: hypothetical protein [K13339; EC 3.6.4.-]
- CGB_A5260W: peroxisome targeting signal receptor [K13341]
- CGB_K1160W: peroxisome targeting signal receptor [K13342]
- CGB_B5190C: peroxisome targeting sequence binding protein [K13342]
- CGB_M0330C: hypothetical protein [K13343]
- CGB_C5400W: peroxisomal membrane protein pex13 (peroxin-13) [K13344]
- CGB_D0040W: hypothetical protein [K13345]
- CGB_L2520W: peroxisome assembly protein per8 (peroxin-10) [K13346; EC 2.3.2.27]
- CGB_B1790W: peroxisome assembly protein [K06664; EC 2.3.2.27, 2.3.2.36]
- CGB_D1430C: hypothetical protein [K13348]
- CGB_A7670C: hypothetical protein [K13348]
- CGB_D1270W: hypothetical protein [K13348]
- CGB_H1560C: peroxisomal protein [K13350]
- CGB_B2530C: peroxisome organization and biogenesis-related protein [K13352]
- CGB_G2080W: peroxisomal membrane protein [K13354]
- CGB_D2580W: hypothetical protein [K13354]
- CGB_G6390W: acyl-coenzyme A oxidase I [K00232; EC 1.3.3.6]
- CGB_D0580W: acetyl-CoA C-acyltransferase [K07513; EC 2.3.1.16]
- CGB_A4830C: acetyl-CoA C-acyltransferase [K07513; EC 2.3.1.16]
- CGB_H4250C: 2,4-dienoyl-CoA reductase [K13237; EC 1.3.1.124]
- CGB_D5150W: hypothetical protein [K12663; EC 5.3.3.21]
- CGB_C5730C: adrenoleukodystrophy protein [K15628; EC 7.6.2.4]
- CGB_A7100C: ATP-binding cassette (ABC) transporter [K15628; EC 7.6.2.4]
- CGB_H1320W: long-chain-fatty-acid-CoA-ligase [K01897; EC 6.2.1.3]
- CGB_C9090C: long-chain-fatty-acid-CoA ligase [K01897; EC 6.2.1.3]
- CGB_G4210W: NAD+ diphosphatase [K03426; EC 3.6.1.22]
- CGB_F0210C: carnitine O-acetyltransferase [K00624; EC 2.3.1.7]
- CGB_A5470W: carnitine acetyltransferase [K00624; EC 2.3.1.7]
- CGB_D1240C: carnitine acetyltransferase [K00624; EC 2.3.1.7]
- CGB_D1540C: alanine-glyoxylate transaminase [K00830; EC 2.6.1.44, 2.6.1.45, 2.6.1.51]
- CGB_G6310W: hypothetical protein [K00273; EC 1.4.3.3]
- CGB_E0280W: D-amino-acid oxidase [K00273; EC 1.4.3.3]
- CGB_F4300W: hypothetical protein [K00273; EC 1.4.3.3]
- CGB_A2040C: isocitrate dehydrogenase (NADP+) [K00031; EC 1.1.1.42]
- CGB_C8500C: peroxisomal sarcosine oxidase [K00306; EC 1.5.3.1, 1.5.3.7]
- CGB_D2010C: hypothetical protein [K00306; EC 1.5.3.1, 1.5.3.7]
- CGB_D0120C: hypothetical protein [K00306; EC 1.5.3.1, 1.5.3.7]
- CGB_C9510W: hypothetical protein [K01640; EC 4.1.3.4]
- CGB_D4500W: FMN-dependent dehydrogenase family protein [K11517; EC 1.1.3.15]
- CGB_D0440W: catalase A [K03781; EC 1.11.1.6]
- CGB_J0620W: catalase [K03781; EC 1.11.1.6]
- CGB_D0720W: CAT1 catalase [K03781; EC 1.11.1.6]
- CGB_D3700C: copper zinc superoxide dismutase [K04565; EC 1.15.1.1]
- CGB_H2330C: manganese superoxide dismutase [K04564; EC 1.15.1.1]
